Guanine degradation in Allosediminivita pacifica

Class: Purine metabolism. Proteins placed by automatic annotation (unreviewed entries).

Sub-pathway: xanthine from guanine
Step 1 of 1: guanine deaminase (EC 3.5.4.3). Genes: C8N44_10648 (A0A2T6B0X0)
  guanine + H2O + H(+) = xanthine + NH4(+) [RHEA:14665]
